L-methionine biosynthesis via de novo pathway in Saccharomonospora cyanea NA-134

Class: Amino-acid biosynthesis. Proteins placed by automatic annotation (unreviewed entries).

Sub-pathway: L-homoserine from L-aspartate
Step 1 of 3: aspartate kinase (EC 2.7.2.4). Genes: SaccyDRAFT_4777 (H5XL74)
  L-aspartate + ATP = 4-phospho-L-aspartate + ADP [RHEA:23776]
Step 2 of 3: aspartate-semialdehyde dehydrogenase (EC 1.2.1.11). Genes: asd (SaccyDRAFT_4776, H5XL73)
  L-aspartate 4-semialdehyde + phosphate + NADP(+) = 4-phospho-L-aspartate + NADPH + H(+) [RHEA:24284]
Step 3 of 3: homoserine dehydrogenase (EC 1.1.1.3). Genes: SaccyDRAFT_3991 (H5XIF4)
  L-homoserine + NAD(+) = L-aspartate 4-semialdehyde + NADH + H(+) [RHEA:15757]
  L-homoserine + NADP(+) = L-aspartate 4-semialdehyde + NADPH + H(+) [RHEA:15761]

Sub-pathway: L-methionine from L-homocysteine (MetE route)
Step 1 of 1: 5-methyltetrahydropteroyltriglutamate--homocysteine S-methyltransferase (EC 2.1.1.14). Genes: metE (SaccyDRAFT_4655, H5XD31)
  5-methyltetrahydropteroyltri-L-glutamate + L-homocysteine = tetrahydropteroyltri-L-glutamate + L-methionine [RHEA:21196]

Sub-pathway: L-methionine from L-homocysteine (MetH route)
Step 1 of 1: methionine synthase (EC 2.1.1.13). Genes: SaccyDRAFT_3576 (H5XDS4)
  (6S)-5-methyl-5,6,7,8-tetrahydrofolate + L-homocysteine = (6S)-5,6,7,8-tetrahydrofolate + L-methionine [RHEA:11172]

Sub-pathway: O-acetyl-L-homoserine from L-homoserine
Step 1 of 1: homoserine O-acetyltransferase (EC 2.3.1.31). Genes: metXA (SaccyDRAFT_1622, H5XGI4)
  L-homoserine + acetyl-CoA = O-acetyl-L-homoserine + CoA [RHEA:13701]
